Pathway: Lipoic acid metabolism - Lolium rigidum (rigid ryegrass)
KEGG pathway lrd00785
Organism: Lolium rigidum (rigid ryegrass) (Eukaryotes > Plants > Monocots > Grass family)
Derived from the reference map by orthology, which does not show that the pathway is active here.
Class: Metabolism > Metabolism of cofactors and vitamins

Pyruvate oxidation, pyruvate => acetyl-CoA (module M00307, complete in this genome):
1. Pyruvate + Thiamin diphosphate => 2-(alpha-Hydroxyethyl)thiamine diphosphate. Pyruvate + Thiamin diphosphate <=> 2-(alpha-Hydroxyethyl)thiamine diphosphate + CO2 (R00014, EC 1.2.4.1). Catalysed by pyruvate dehydrogenase E1 component subunit alpha: 124673580, 124674885, 124677484, 124679247, 124688706, 124689044, 124693094, 124693098; pyruvate dehydrogenase E1 component subunit beta: 124653785, 124654605, 124657304, 124699942, 124703795, 124707101.
2. 2-(alpha-Hydroxyethyl)thiamine diphosphate + Enzyme N6-(lipoyl)lysine <=> [Dihydrolipoyllysine-residue acetyltransferase] S-acetyldihydrolipoyllysine + Thiamin diphosphate (R03270, EC 1.2.4.1). Catalysed by pyruvate dehydrogenase E1 component subunit alpha: 124673580, 124674885, 124677484, 124679247, 124688706, 124689044, 124693094, 124693098; pyruvate dehydrogenase E1 component subunit beta: 124653785, 124654605, 124657304, 124699942, 124703795, 124707101.
3. [Dihydrolipoyllysine-residue acetyltransferase] S-acetyldihydrolipoyllysine => Acetyl-CoA + Enzyme N6-(dihydrolipoyl)lysine. Acetyl-CoA + Enzyme N6-(dihydrolipoyl)lysine <=> CoA + [Dihydrolipoyllysine-residue acetyltransferase] S-acetyldihydrolipoyllysine (R02569, EC 2.3.1.12). Catalysed by pyruvate dehydrogenase E2 component (dihydrolipoyllysine-residue acetyltransferase): 124652590, 124653869, 124653877, 124682547, 124684955, 124684960, 124691507, 124691552, 124695526, 124697486.
* Alternative to steps 1-3: Pyruvate => Acetyl-CoA. Pyruvate + CoA + NAD+ <=> Acetyl-CoA + CO2 + NADH + H+ (R00209, EC 1.2.1.104). Catalysed by pyruvate dehydrogenase E1 component subunit alpha: 124673580, 124674885, 124677484, 124679247, 124688706, 124689044, 124693094, 124693098; pyruvate dehydrogenase E1 component subunit beta: 124653785, 124654605, 124657304, 124699942, 124703795, 124707101; dihydrolipoyl dehydrogenase: 124646611, 124660301, 124662671, 124662672, 124706791, 124707935; pyruvate dehydrogenase E2 component (dihydrolipoyllysine-residue acetyltransferase): 124652590, 124653869, 124653877, 124682547, 124684955, 124684960, 124691507, 124691552, 124695526, 124697486.
4. Enzyme N6-(dihydrolipoyl)lysine <=> Enzyme N6-(lipoyl)lysine. Enzyme N6-(dihydrolipoyl)lysine + NAD+ <=> Enzyme N6-(lipoyl)lysine + NADH + H+ (R07618, EC 1.8.1.4). Catalysed by dihydrolipoyl dehydrogenase: 124646611, 124660301, 124662671, 124662672, 124706791, 124707935.

Glycine cleavage system (module M00621, complete in this genome):
1. Glycine + Lipoylprotein <=> [Protein]-S8-aminomethyldihydrolipoyllysine + CO2 (R03425, EC 1.4.4.2). Catalysed by glycine cleavage system P protein (glycine dehydrogenase): 124660045, 124667198.
2. [Protein]-S8-aminomethyldihydrolipoyllysine + Tetrahydrofolate <=> Dihydrolipoylprotein + 5,10-Methylenetetrahydrofolate + Ammonia (R04125, EC 2.1.2.10). Catalysed by glycine cleavage system T protein (aminomethyltransferase): 124669881, 124679058.
3. Dihydrolipoylprotein <=> Lipoylprotein. Dihydrolipoylprotein + NAD+ <=> Lipoylprotein + NADH + H+ (R03815, EC 1.8.1.4). Catalysed by dihydrolipoyl dehydrogenase: 124646611, 124660301, 124662671, 124662672, 124706791, 124707935.
4. From the substrate of step 2: Glycine + Tetrahydrofolate => Ammonia + 5,10-Methylenetetrahydrofolate. Glycine + Tetrahydrofolate + NAD+ <=> 5,10-Methylenetetrahydrofolate + Ammonia + CO2 + NADH + H+ (R01221, EC 1.4.1.27). Catalysed by glycine cleavage system P protein (glycine dehydrogenase): 124660045, 124667198; dihydrolipoyl dehydrogenase: 124646611, 124660301, 124662671, 124662672, 124706791, 124707935; glycine cleavage system T protein (aminomethyltransferase): 124669881, 124679058; glycine cleavage system H protein: 124686500, 124686501, 124705879, 124705890.

Further reactions:
* Octanoyl-[acp] => [Glycine cleavage system H]-N6-octanoyl-L-lysine. Octanoyl-[acp] + Glycine cleavage system H <=> [Glycine cleavage system H]-N6-octanoyl-L-lysine + Acyl-carrier protein (R12428, EC 2.3.1.181). Catalysed by lipoyl(octanoyl) transferase 2: 124663140.
* Links Enzyme N6-(dihydrolipoyl)lysine + 2-Methylpropanoyl-CoA and [Dihydrolipoyllysine-residue (2-methylpropanoyl)transferase] S-(2-methylpropanoyl)dihydrolipoyllysine. 2-Methylpropanoyl-CoA + Enzyme N6-(dihydrolipoyl)lysine <=> CoA + [Dihydrolipoyllysine-residue (2-methylpropanoyl)transferase] S-(2-methylpropanoyl)dihydrolipoyllysine (R02662, EC 2.3.1.168). Catalysed by 2-oxoisovalerate dehydrogenase E2 component (dihydrolipoyl transacylase): 124659419, 124659470.
* Links Enzyme N6-(dihydrolipoyl)lysine + (S)-2-Methylbutanoyl-CoA and [Dihydrolipoyllysine-residue (2-methylpropanoyl)transferase] S-(2-methylbutanoyl)dihydrolipoyllysine. (S)-2-Methylbutanoyl-CoA + Enzyme N6-(dihydrolipoyl)lysine <=> CoA + [Dihydrolipoyllysine-residue (2-methylpropanoyl)transferase] S-(2-methylbutanoyl)dihydrolipoyllysine (R03174, EC 2.3.1.168). Catalysed by 2-oxoisovalerate dehydrogenase E2 component (dihydrolipoyl transacylase): 124659419, 124659470.
* Links Enzyme N6-(dihydrolipoyl)lysine + 3-Methylbutanoyl-CoA and [Dihydrolipoyllysine-residue (2-methylpropanoyl)transferase] S-(3-methylbutanoyl)dihydrolipoyllysine. 3-Methylbutanoyl-CoA + Enzyme N6-(dihydrolipoyl)lysine <=> CoA + [Dihydrolipoyllysine-residue (2-methylpropanoyl)transferase] S-(3-methylbutanoyl)dihydrolipoyllysine (R04097, EC 2.3.1.168). Catalysed by 2-oxoisovalerate dehydrogenase E2 component (dihydrolipoyl transacylase): 124659419, 124659470.
* 2-Oxoglutarate + Thiamin diphosphate => 3-Carboxy-1-hydroxypropyl-ThPP. 2-Oxoglutarate + Thiamin diphosphate <=> 3-Carboxy-1-hydroxypropyl-ThPP + CO2 (R00621, EC 1.2.4.2). Catalysed by 2-oxoglutarate dehydrogenase E1 component: 124673733, 124674643, 124675555.
* 3-Carboxy-1-hydroxypropyl-ThPP + Enzyme N6-(lipoyl)lysine <=> [Dihydrolipoyllysine-residue succinyltransferase] S-succinyldihydrolipoyllysine + Thiamin diphosphate (R03316, EC 1.2.4.2). Catalysed by 2-oxoglutarate dehydrogenase E1 component: 124673733, 124674643, 124675555.
* Links Thiamin diphosphate + 3-Methyl-2-oxobutanoic acid and 2-Methyl-1-hydroxypropyl-ThPP. 3-Methyl-2-oxobutanoic acid + Thiamin diphosphate <=> 2-Methyl-1-hydroxypropyl-ThPP + CO2 (R07599, EC 1.2.4.4). Catalysed by 2-oxoisovalerate dehydrogenase E1 component subunit alpha: 124654040, 124655392; 2-oxoisovalerate dehydrogenase E1 component subunit beta: 124676266.
* Links 2-Methyl-1-hydroxypropyl-ThPP + Enzyme N6-(lipoyl)lysine and Thiamin diphosphate + [Dihydrolipoyllysine-residue (2-methylpropanoyl)transferase] S-(2-methylpropanoyl)dihydrolipoyllysine. 2-Methyl-1-hydroxypropyl-ThPP + Enzyme N6-(lipoyl)lysine <=> [Dihydrolipoyllysine-residue (2-methylpropanoyl)transferase] S-(2-methylpropanoyl)dihydrolipoyllysine + Thiamin diphosphate (R07600, EC 1.2.4.4). Catalysed by 2-oxoisovalerate dehydrogenase E1 component subunit alpha: 124654040, 124655392; 2-oxoisovalerate dehydrogenase E1 component subunit beta: 124676266.
* Links Thiamin diphosphate + 4-Methyl-2-oxopentanoate and 3-Methyl-1-hydroxybutyl-ThPP. 4-Methyl-2-oxopentanoate + Thiamin diphosphate <=> 3-Methyl-1-hydroxybutyl-ThPP + CO2 (R07601, EC 1.2.4.4). Catalysed by 2-oxoisovalerate dehydrogenase E1 component subunit alpha: 124654040, 124655392; 2-oxoisovalerate dehydrogenase E1 component subunit beta: 124676266.
* Links 3-Methyl-1-hydroxybutyl-ThPP + Enzyme N6-(lipoyl)lysine and Thiamin diphosphate + [Dihydrolipoyllysine-residue (2-methylpropanoyl)transferase] S-(3-methylbutanoyl)dihydrolipoyllysine. 3-Methyl-1-hydroxybutyl-ThPP + Enzyme N6-(lipoyl)lysine <=> [Dihydrolipoyllysine-residue (2-methylpropanoyl)transferase] S-(3-methylbutanoyl)dihydrolipoyllysine + Thiamin diphosphate (R07602, EC 1.2.4.4). Catalysed by 2-oxoisovalerate dehydrogenase E1 component subunit alpha: 124654040, 124655392; 2-oxoisovalerate dehydrogenase E1 component subunit beta: 124676266.
* Links Thiamin diphosphate + (S)-3-Methyl-2-oxopentanoic acid and 2-Methyl-1-hydroxybutyl-ThPP. (S)-3-Methyl-2-oxopentanoic acid + Thiamin diphosphate <=> 2-Methyl-1-hydroxybutyl-ThPP + CO2 (R07603, EC 1.2.4.4). Catalysed by 2-oxoisovalerate dehydrogenase E1 component subunit alpha: 124654040, 124655392; 2-oxoisovalerate dehydrogenase E1 component subunit beta: 124676266.
* Links 2-Methyl-1-hydroxybutyl-ThPP + Enzyme N6-(lipoyl)lysine and Thiamin diphosphate + [Dihydrolipoyllysine-residue (2-methylpropanoyl)transferase] S-(2-methylbutanoyl)dihydrolipoyllysine. 2-Methyl-1-hydroxybutyl-ThPP + Enzyme N6-(lipoyl)lysine <=> [Dihydrolipoyllysine-residue (2-methylpropanoyl)transferase] S-(2-methylbutanoyl)dihydrolipoyllysine + Thiamin diphosphate (R07604, EC 1.2.4.4). Catalysed by 2-oxoisovalerate dehydrogenase E1 component subunit alpha: 124654040, 124655392; 2-oxoisovalerate dehydrogenase E1 component subunit beta: 124676266.
* [Dihydrolipoyllysine-residue succinyltransferase] S-glutaryldihydrolipoyllysine => Enzyme N6-(dihydrolipoyl)lysine + Glutaryl-CoA. Glutaryl-CoA + Enzyme N6-(dihydrolipoyl)lysine <=> CoA + [Dihydrolipoyllysine-residue succinyltransferase] S-glutaryldihydrolipoyllysine (R02571, EC 2.3.1.61). Catalysed by 2-oxoglutarate dehydrogenase E2 component (dihydrolipoamide succinyltransferase): 124674169, 124674725, 124703422, 124703713.
* [Dihydrolipoyllysine-residue succinyltransferase] S-succinyldihydrolipoyllysine => Succinyl-CoA + Enzyme N6-(dihydrolipoyl)lysine. Succinyl-CoA + Enzyme N6-(dihydrolipoyl)lysine <=> CoA + [Dihydrolipoyllysine-residue succinyltransferase] S-succinyldihydrolipoyllysine (R02570, EC 2.3.1.61). Catalysed by 2-oxoglutarate dehydrogenase E2 component (dihydrolipoamide succinyltransferase): 124674169, 124674725, 124703422, 124703713.

Modules complete in this genome:
* Glycine cleavage system (M00621)
* Pyruvate oxidation, pyruvate => acetyl-CoA (M00307)
* Lipoic acid biosynthesis, eukaryotes, octanoyl-ACP => dihydrolipoyl-H (M00882)
